Organism: Thiolapillus brandeum. Proteins placed by automatic annotation (unreviewed entries).

Sub-pathway: glycine from L-threonine
Step 1 of 2: L-threonine 3-dehydrogenase (EC 1.1.1.103). Genes: tdh (TBH_C2558, A0A7U6GL13)
  L-threonine + NAD(+) = (2S)-2-amino-3-oxobutanoate + NADH + H(+) [RHEA:13161]
Step 2 of 2: glycine C-acetyltransferase (EC 2.3.1.29). Genes: kbl (TBH_C2559, A0A7U6GKS5)
  glycine + acetyl-CoA = (2S)-2-amino-3-oxobutanoate + CoA [RHEA:20736]

Pathway: L-threonine degradation via oxydo-reductase pathway (amino-acid degradation) in Thiolapillus brandeum.
